Secondary metabolism > phenolics > flavonoid biosynthesis > aurones > aureusidin synthase
Elaeis guineensis, MapMan bin assignment (PLAZA 5.0)

Identifier: 9.2.2.8.1
Parent bin: Secondary metabolism > phenolics > flavonoid biosynthesis > aurones

Genes assigned to this bin (6):
p5.00_sc02648_p0002, p5.00_sc11175_p0001, p5.00_sc02783_p0001, p5.00_sc11267_p0001, p5.00_sc00052_p0001, p5.00_sc00102_p0003
